MapMan bin: Protein homeostasis > ubiquitin-proteasome system > ubiquitin-fold protein deconjugation > ubiquitin deconjugation
Species: Amborella trichopoda
Database: MapMan bin assignment (PLAZA 5.0)
Identifier: 19.2.3.1
Parent bin: Protein homeostasis > ubiquitin-proteasome system > ubiquitin-fold protein deconjugation
Child terms with annotated genes: Protein homeostasis > ubiquitin-proteasome system > ubiquitin-fold protein deconjugation > ubiquitin deconjugation > UBP deubiquitinase activities (16); Protein homeostasis > ubiquitin-proteasome system > ubiquitin-fold protein deconjugation > ubiquitin deconjugation > OTU deubiquitinase activities (12); Protein homeostasis > ubiquitin-proteasome system > ubiquitin-fold protein deconjugation > ubiquitin deconjugation > UCH deubiquitinase activities (3)

Protein homeostasis > ubiquitin-proteasome system > ubiquitin-fold protein deconjugation > ubiquitin deconjugation > UBP deubiquitinase activities (16):
ATR0022G050, ATR1098G138, ATR0782G151, ATR0584G096, ATR0739G085, ATR0697G235, ATR0697G188, ATR0721G058, ATR0609G013, ATR0304G032, ATR0789G134, ATR0580G013, ATR1091G070, ATR0609G080, ATR0006G074, ATR0580G183

Protein homeostasis > ubiquitin-proteasome system > ubiquitin-fold protein deconjugation > ubiquitin deconjugation > OTU deubiquitinase activities (12):
ATR0794G016, ATR0680G121, ATR0763G078, ATR0582G144, ATR0820G275, ATR0582G009, ATR0618G402, ATR0820G115, ATR0564G214, ATR0665G323, ATR0605G235, ATR0762G017

Protein homeostasis > ubiquitin-proteasome system > ubiquitin-fold protein deconjugation > ubiquitin deconjugation > UCH deubiquitinase activities (3):
- ATR0057G038
- ATR0083G042
- ATR0736G018
